Pantothenate and coenzyme A biosynthesis III

Organism: Arachis duranensis
Source: Plant Reactome R-ADU-1119394

Inferred computationally, by protein orthology, from the curated rice pathway; names of forms and residue numbers follow that pathway's proteins.

Parent pathway: Cofactor biosyntheses

Steps, following the curated links (steps without a link are placed after those that make their inputs):

1. pantoyl lactone+beta-alanine->pantothenate
Inputs: pantoyl lactone + b-Ala
Outputs: PanK
Takes place in: cytosol
Enzyme or catalyst: Aradu.P2KMP, pantoate-beta-alanine ligase activity (EC 6.3.2.1)
Where:
  pantoyl lactone = (R)-pantolactone
  b-Ala = beta-alanine zwitterion
  PanK = (R)-pantothenate
Leads to: step 2

2. Pantothenate kinase
Inputs: PanK + ATP
Outputs: ADP + PPanK
Takes place in: cytosol
Enzyme or catalyst: Pantothenate kinase.
Where:
  PPanK = (R)-4'-phosphonatopantothenate(3-)
  Pantothenate kinase. = any of Homologues of pantothenate kinase 4 (LOC_OS06G21980.1), Homologues of pantothenate kinase (LOC_OS09G36270.1), Homologues of pantothenate kinase (LOC_OS09G32820.1)
  Homologues of pantothenate kinase 4 (LOC_OS06G21980.1) = any of Aradu.HK60X, Aradu.QPU63
  Homologues of pantothenate kinase (LOC_OS09G36270.1) = any of Aradu.J09QX, Aradu.5Q0IP
  Homologues of pantothenate kinase (LOC_OS09G32820.1) = any of Aradu.J4JB7, Aradu.8GA7D, Aradu.UHZ65, Aradu.JY8JV
Follows, from another pathway: Pantoate--beta-alanine ligase (in Pantothenate biosynthesis I)

3. Pantetheine-phosphate adenylyltransferase
Inputs: ATP + PPANT
Outputs: DP-CoA + PPi
Takes place in: cytosol
Enzyme or catalyst: Homologues of Pantetheine-phosphate adenylyltransferase (LOC_OS03G42730.1)
Where:
  PPANT = D-pantetheine 4'-phosphate(2-)
  DP-CoA = 3'-dephospho-CoA(2-)
  Homologues of Pantetheine-phosphate adenylyltransferase (LOC_OS03G42730.1) = any of Aradu.C665I, Aradu.ELF2R, Aradu.K446Q, Aradu.7H8MA, Aradu.GP6HQ, Aradu.0J2J8, Aradu.XE6L3, Aradu.A4FGM, Aradu.LC10X, Aradu.ZG46M, Aradu.ZH02M, Aradu.J13GP, Aradu.X25GX, Aradu.88W9J, Aradu.ZP4JC, Aradu.46E12, Aradu.KJ2TW, Aradu.XHV2S, Aradu.2NG9A, Aradu.FHF1N, Aradu.HI72E, Aradu.N7MUQ, Aradu.N3YJX, Aradu.5Q7U7, Aradu.HKL1A, Aradu.19RCR, Aradu.C824H, Aradu.579X4, Aradu.V9MYQ, Aradu.5UA45, Aradu.HNV5C, Aradu.0Q04D, Aradu.E1H3W, Aradu.J9X9E, Aradu.HQE7H, Aradu.T9X3T, Aradu.7Z5VT, Aradu.TR2FS, Aradu.N0DZS, Aradu.1KH61, Aradu.E0DJP, Aradu.82YHN, Aradu.F8VV9, Aradu.LKT5N, Aradu.54D5L, Aradu.Z6FTT, Aradu.P56V8, Aradu.T4CIQ, Aradu.3KC9W, Aradu.SP6H0, Aradu.CH5FH, Aradu.H3QTB, Aradu.EF0RS, Aradu.SJ3F5

Members (63): Aradu.0J2J8, Aradu.0Q04D, Aradu.19RCR, Aradu.1KH61, Aradu.2NG9A, Aradu.3KC9W, Aradu.46E12, Aradu.54D5L, Aradu.579X4, Aradu.5Q0IP, Aradu.5Q7U7, Aradu.5UA45, Aradu.7H8MA, Aradu.7Z5VT, Aradu.82YHN, Aradu.88W9J, Aradu.8GA7D, Aradu.A4FGM, Aradu.C665I, Aradu.C824H, Aradu.CH5FH, Aradu.E0DJP, Aradu.E1H3W, Aradu.EF0RS, Aradu.ELF2R, Aradu.F8VV9, Aradu.FHF1N, Aradu.GP6HQ, Aradu.H3QTB, Aradu.HI72E, Aradu.HK60X, Aradu.HKL1A, Aradu.HNV5C, Aradu.HQE7H, Aradu.J09QX, Aradu.J13GP, Aradu.J4JB7, Aradu.J9X9E, Aradu.JY8JV, Aradu.K446Q, Aradu.KJ2TW, Aradu.LC10X, Aradu.LKT5N, Aradu.N0DZS, Aradu.N3YJX, Aradu.N7MUQ, Aradu.P2KMP, Aradu.P56V8, Aradu.QPU63, Aradu.SJ3F5, Aradu.SP6H0, Aradu.T4CIQ, Aradu.T9X3T, Aradu.TR2FS, Aradu.UHZ65, Aradu.V9MYQ, Aradu.X25GX, Aradu.XE6L3, Aradu.XHV2S, Aradu.Z6FTT, Aradu.ZG46M, Aradu.ZH02M, Aradu.ZP4JC